A KEGG organism pathway
Organism: Novibacillus thermophilus (Prokaryotes > Bacteria > Bacilli > Novibacillus)
Projected from a reference pathway through KEGG orthologs, so not all of it need apply to this organism.

## Genes
* B0W44_03645: DNA polymerase III subunit alpha [K02337; EC 2.7.7.7]
* polC (B0W44_14980): PolC-type DNA polymerase III [K03763; EC 2.7.7.7]
* B0W44_00110: hypothetical protein [K02343; EC 2.7.7.7]
* B0W44_00175: DNA polymerase III subunit delta' [K02341; EC 2.7.7.7]
* B0W44_05560: DNA polymerase III subunit delta [K02340; EC 2.7.7.7]
* B0W44_00010: DNA polymerase III subunit beta [K02338; EC 2.7.7.7]
* B0W44_07725: DNA polymerase III subunit beta [K02338; EC 2.7.7.7]
* B0W44_17590: replicative DNA helicase [K02314; EC 5.6.2.3]
* B0W44_17620: single-stranded DNA-binding protein [K03111]
* B0W44_07675: single-stranded DNA-binding protein [K03111]
* B0W44_07145: ribonuclease HII [K03470; EC 3.1.26.4]
* B0W44_02965: DNA polymerase I [K02335; EC 2.7.7.7]
* ligA (B0W44_01970): DNA ligase (NAD(+)) LigA [K01972; EC 6.5.1.2]

Name of this pathway: DNA replication - Novibacillus thermophilus
KEGG pathway ntr03030
Class: Genetic Information Processing > Replication and repair

A complex network of interacting proteins and enzymes is required for DNA replication. Generally, DNA replication follows a multistep enzymatic pathway. At the DNA replication fork, a DNA helicase (DnaB or MCM complex) precedes the DNA synthetic machinery and unwinds the duplex parental DNA in cooperation with the SSB or RPA. On the leading strand, replication occurs continuously in a 5 to 3 direction, whereas on the lagging strand, DNA replication occurs discontinuously by synthesis and joining of short Okazaki fragments. In prokaryotes, the leading strand replication apparatus consists of a DNA polymerase (pol III core), a sliding clamp (beta), and a clamp loader (gamma delta complex). The DNA primase (DnaG) is needed to form RNA primers. Normally, during replication of the lagging-strand DNA template, an RNA primer is removed either by an RNase H or by the 5 to 3 exonuclease activity of DNA pol I, and the DNA ligase joins the Okazaki fragments. In eukaryotes, three DNA polymerases (alpha, delta, and epsilon) have been identified. DNA primase forms a permanent complex with DNA polymerase alpha. PCNA and RFC function as a clamp and a clamp loader. FEN 1 and RNase H1 remove the RNA from the Okazaki fragments and DNA ligase I joins the DNA.
